A6KP96
Organism: Rattus norvegicus (translated from human by orthology)
Evidence: text mining, prediction, high-throughput screens or automatic expansion of pathway diagrams; not curated as such by hand
Identifier: A6KP96

Text-mined or predicted regulation:
1. Transcription factors without a cited paper, each regulates transcription of A6KP96: A0A8I5ZMQ8, Egr1, Zfp263 [PAZAR, DoRothEA confidence D]